A KEGG organism pathway
Organism: Aeromicrobium duanguangcaii (Prokaryotes > Bacteria > Actinomycetota > Aeromicrobium)
Genes are placed on KEGG's reference pathway by orthology. The organism may not use every step.

Reaction sequence 1:
(1) D-Glucose 1-phosphate => dTDP-glucose. dTTP + D-Glucose 1-phosphate <=> Diphosphate + dTDP-glucose (R02328, EC 2.7.7.24). Catalysed by glucose-1-phosphate thymidylyltransferase: rfbA (NP095_13405).
(2) dTDP-glucose => dTDP-4-oxo-6-deoxy-D-glucose. dTDP-glucose <=> dTDP-4-oxo-6-deoxy-D-glucose + H2O (R06513, EC 4.2.1.46). Catalysed by dTDP-glucose 4,6-dehydratase: NP095_09240, rfbB (NP095_13400).
(3) dTDP-4-oxo-6-deoxy-D-glucose <=> dTDP-4-dehydro-beta-L-rhamnose (R06514, EC 5.1.3.13). Catalysed by dTDP-4-dehydrorhamnose 3,5-epimerase/reductase: NP095_13395.
(4) dTDP-4-dehydro-beta-L-rhamnose => dTDP-L-rhamnose. dTDP-L-rhamnose + NADP+ <=> dTDP-4-dehydro-beta-L-rhamnose + NADPH + H+ (R02777, EC 1.1.1.133). Catalysed by dTDP-4-dehydrorhamnose 3,5-epimerase/reductase: NP095_13395.

Further reactions:
UDP-glucose => UDP-glucuronate. UDP-glucose + H2O + 2 NAD+ <=> UDP-glucuronate + 2 NADH + 2 H+ (R00286, EC 1.1.1.22). Catalysed by UDPglucose 6-dehydrogenase: NP095_14645.
D-Mannose 1-phosphate <=> GDP-mannose. GTP + D-Mannose 1-phosphate <=> Diphosphate + GDP-mannose (R00885, EC 2.7.7.13). Catalysed by mannose-1-phosphate guanylyltransferase: NP095_01380.
D-Glucose 1-phosphate <=> UDP-glucose. UTP + D-Glucose 1-phosphate <=> Diphosphate + UDP-glucose (R00289, EC 2.7.7.9). Catalysed by UTP--glucose-1-phosphate uridylyltransferase: NP095_02995.
N-Acetyl-alpha-D-glucosamine 1-phosphate => UDP-N-acetyl-alpha-D-glucosamine. UTP + N-Acetyl-alpha-D-glucosamine 1-phosphate <=> Diphosphate + UDP-N-acetyl-alpha-D-glucosamine (R00416, EC 2.7.7.23). Catalysed by bifunctional UDP-N-acetylglucosamine pyrophosphorylase / glucosamine-1-phosphate N-acetyltransferase: glmU (NP095_03110).

Other genes on the map:
NP095_01855: NAD-dependent epimerase/dehydratase family protein [K01784; EC 5.1.3.2]
galE (NP095_06245): UDP-glucose 4-epimerase GalE [K01784; EC 5.1.3.2]
glf (NP095_04810): UDP-galactopyranose mutase [K01854; EC 5.4.99.9]
manA (NP095_01390): mannose-6-phosphate isomerase, class I [K01809; EC 5.3.1.8]
NP095_12600: phospho-sugar mutase [K01840; EC 5.4.2.8]

Compounds on the reference map, across all species:
UDP-glucose; UDP-N-acetyl-alpha-D-glucosamine; UDP-alpha-D-galactose; D-Fructose 6-phosphate; GDP-mannose; D-Glucose 1-phosphate; CMP-N-acetylneuraminate; UDP-glucuronate; UDP-N-acetyl-D-galactosamine; N-Acetylneuraminate; D-Mannose 6-phosphate; GDP-L-fucose; CDP-glucose; UDP-D-galacturonate; D-Mannose 1-phosphate; N-Acetyl-D-mannosamine; dTDP-4-dehydro-beta-L-rhamnose; dTDP-glucose; UDP-N-acetyl-D-mannosamine; CDP-4-dehydro-6-deoxy-D-glucose; GDP-4-dehydro-6-deoxy-D-mannose; CDP-abequose; UDP-L-iduronate; GDP-6-deoxy-D-talose; GDP-6-deoxy-D-mannose; dTDP-6-deoxy-beta-L-talose; dTDP-L-rhamnose; CDP-3,6-dideoxy-D-glucose; CDP-3,6-dideoxy-D-mannose; UDP-alpha-D-galactofuranose; dTDP-4-amino-4,6-dideoxy-D-glucose; CDP-4-dehydro-3,6-dideoxy-D-glucose; dTDP-4-amino-4,6-dideoxy-D-galactose; N-Acetyl-alpha-D-glucosamine 1-phosphate; UDP-N-acetyl-2-amino-2-deoxy-D-glucuronate; UDP-2-acetamido-4-dehydro-2,6-dideoxyglucose; UDP-2-acetamido-4-amino-2,4,6-trideoxy-alpha-D-glucose; dTDP-4-acetamido-4,6-dideoxy-D-glucose; UDP-N-acetyl-D-mannosaminouronate; dTDP-D-fucose; dTDP-4-oxo-6-deoxy-D-glucose; dTDP-3-oxo-6-deoxy-D-glucose; dTDP-3-amino-3,6-dideoxy-D-glucose; UDP-N-acetyl-D-galactosaminuronic acid; CDP-4-dehydro-3,6-dideoxy-D-glucose epimer; CDP-ascarylose; UDP-2,3-diacetamido-2,3-dideoxy-alpha-D-glucuronate; UDP-2,3-diacetamido-2,3-dideoxy-alpha-D-mannuronate; UDP-2-acetamido-2,6-dideoxy-beta-L-arabino-hexos-4-ulose; dTDP-3-amino-3,6-dideoxy-alpha-D-galactopyranose; dTDP-3-dehydro-6-deoxy-alpha-D-galactopyranose; UDP-4-amino-4,6-dideoxy-N-acetyl-beta-L-altrosamine; UDP-2,4-bis(acetamido)-2,4,6-trideoxy-beta-L-altropyranose; 2,4-Bis(acetamido)-2,4,6-trideoxy-beta-L-altropyranose; Pseudaminic acid; CMP-pseudaminic acid; dTDP-3-acetamido-3,6-dideoxy-alpha-D-galactopyranose; UDP-2-acetamido-3-amino-2,3-dideoxy-alpha-D-glucuronate; UDP-2-acetamido-2-deoxy-alpha-D-ribo-hex-3-uluronate; dTDP-4-acetamido-4,6-dideoxy-alpha-D-galactose; GDP-4-dehydro-3,6-dideoxy-alpha-D-mannose; GDP-beta-L-colitose; GDP-4-amino-4,6-dideoxy-alpha-D-mannose; GDP-4-acetamido-4,6-dideoxy-alpha-D-mannose; dTDP-alpha-D-fucofuranose; UDP-2-acetamido-2,6-dideoxy-beta-L-talose; UDP-2-acetamido-2,6-dideoxy-beta-L-lyxo-4-hexulose; UDP-N-acetyl-beta-L-fucosamine; UDP-2-acetamido-2-deoxy-alpha-D-galacturonamide; UDP-2,3-dideoxy-2-acetamido-3-acetamidino-alpha-D-mannuronic acid; UDP-2-acetamido-4-(D-alanylamino)-2,4,6-trideoxy-alpha-D-glucopyranose; UDP-2-acetamido-4-(D-alanylamino)-2,4,6-trideoxy-alpha-D-mannopyranose; 2-Acetamido-4-(D-alanylamino)-2,4,6-trideoxy-D-mannopyranose; 5-N-Acetyl-7-N-(D-alanyl)-legionaminic acid; CMP-5-N-acetyl-7-N-(D-alanyl)-legionaminic acid; UDP-2,4-diacetamido-2,4,6-trideoxy-beta-L-idose; UDP-2,4-diacetamido-2,4,6-trideoxy-beta-L-gulose; 2,4-Diacetamido-2,4,6-trideoxy-beta-L-gulose; 5,7-Diacetamido-3,5,7,9-tetradeoxy-L-glycero-D-galacto-non-2-ulosonic acid; CMP-5,7-diacetamido-3,5,7,9-tetradeoxy-L-glycero-D-galacto-non-2-ulosonic acid; dTDP-3-acetamido-3,6-dideoxy-alpha-D-glucose; UDP-2-acetamido-2,6-dideoxy-beta-L-mannose; UDP-2-acetamido-2,6-dideoxy-beta-L-glucose; UDP-2-acetamido-2,6-dideoxy-alpha-D-galactose; UDP-2-acetamido-2,6-dideoxy-alpha-D-glucose; UDP-2,6-dideoxy-2-acetamidino-beta-L-galactose; UDP-4-amino-4,6-dideoxy-N-acetyl-beta-L-idosamine; GDP-N-formyl-alpha-D-perosamine; UDP-2-acetamido-4-amino-2,4,6-trideoxy-D-galactose; UDP-2-acetamido-2-deoxy-L-altruronic acid

This pathway is O-Antigen nucleotide sugar biosynthesis - Aeromicrobium duanguangcaii.
KEGG pathway adb00541
Class: Metabolism > Glycan biosynthesis and metabolism

The O-antigen is a repetitive glycan polymer with a repeat unit of two to six sugar residues, and comprises the outermost and immunogenic domain of the lipopolysaccharide (map00540). Most of the sugar residues are derived from nucleotide sugars and the genes for their biosynthesis seem to be well conserved among Gram-negative bacterial species. They include UDP-sugars synthesized from Glc-1P via UDP-Glc or from GlcNAc-1P via UDP-GlcNAc, GDP-sugars synthesized from Fru-6P via GDP-Man, and dTDP-sugars and CDP-sugars synthesized from Glc-1P via dTDP-Glc and CDP-Glc, respectively. CMP-sugars are also synthesized from UDP-GlcNAc. The O-antigen nucleotide sugar biosynthesis genes often form gene clusters with glycosyltransferase genes and other processing genes such as for translocation and polymerization.

Modules complete in this genome:
dTDP-L-Rha biosynthesis, Glc-1P => dTDP-L-Rha (M00793)

Related pathways:
Amino sugar and nucleotide sugar metabolism
